Organism: Homo sapiens

Components:
ZNF185 (Zinc finger protein 185, UniProt O15231)
ARHGEF4 (Rho guanine nucleotide exchange factor 4, UniProt Q9NR80)
DHDH (Trans-1,2-dihydrobenzene-1,2-diol dehydrogenase, UniProt Q9UQ10)

hu.MAP: huMAP3_04667.1
Evidence: machine learning method evidence used in automatic assertion (ECO:0008004)

Complex: Predicted complex ARHGEF4-DHDH-ZNF185
Complex Portal accession: CPX-20586